Purine catabolism in Myroides odoratimimus PR63039
Subsystem of AGORA2 Myroides odoratimimus PR63039, a genome-scale metabolic model of Myroides odoratimimus PR63039, version 2.01. It holds 7 reactions and 6 genes.
Reactions are grouped by the subsystem they have in other AGORA2 strains.

reaction | equation | compartment | EC | gene rule | PMID
5aizc decarboxylase | 5-amino-1-(5-phospho-D-ribosyl)imidazole-4-carboxylate + H+ => 5-amino-1-(5-phospho-D-ribosyl)imidazole + CO2 | cytoplasm | 4.1.1.21 | (Myroides_odoratimimus_PR63039__.RAST.CDS.501 and Myroides_odoratimimus_PR63039__.RAST.CDS.500) or Myroides_odoratimimus_PR63039__.RAST.CDS.500 or Myroides_odoratimimus_PR63039__.RAST.CDS.501 | -
Purine-Nucleoside Phosphorylase (Deoxyadenosine) | 2-deoxyadenosine + phosphate <=> 2-Deoxy-D-ribose 1-phosphate + Adenine | cytoplasm | 2.4.2.1 | Myroides_odoratimimus_PR63039__.RAST.CDS.2083 or Myroides_odoratimimus_PR63039__.RAST.CDS.2701 | -
Purine-Nucleoside Phosphorylase (Deoxyguanosine) | Deoxyguanosine + phosphate <=> 2-Deoxy-D-ribose 1-phosphate + Guanine | cytoplasm | 2.4.2.1, 2.4.2.4 | Myroides_odoratimimus_PR63039__.RAST.CDS.2083 or Myroides_odoratimimus_PR63039__.RAST.CDS.2701 | -
Purine-Nucleoside Phosphorylase (Deoxyinosine) | Deoxyinosine + phosphate <=> 2-Deoxy-D-ribose 1-phosphate + Hypoxanthine | cytoplasm | 2.4.2.1, 2.4.2.4 | Myroides_odoratimimus_PR63039__.RAST.CDS.2083 or Myroides_odoratimimus_PR63039__.RAST.CDS.2701 | -
Purine-Nucleoside Phosphorylase (Inosine) | Inosine + phosphate <=> Hypoxanthine + alpha-D-Ribose 1-phosphate | cytoplasm | 2.4.2.1, 2.4.2.15 | Myroides_odoratimimus_PR63039__.RAST.CDS.2701 or Myroides_odoratimimus_PR63039__.RAST.CDS.2083 | -
Purine-Nucleoside Phosphorylase (Guanosine) | Guanosine + phosphate <=> Guanine + alpha-D-Ribose 1-phosphate | cytoplasm | 2.4.2.1, 2.4.2.15 | Myroides_odoratimimus_PR63039__.RAST.CDS.2701 or Myroides_odoratimimus_PR63039__.RAST.CDS.2083 | -
Xanthine phosphoribosyltransferase, reversible | Diphosphate + Xanthosine 5-phosphate <=> 5-Phospho-alpha-D-ribose 1-diphosphate + Xanthine | cytoplasm | 2.4.2.22, 2.4.2.8 | Myroides_odoratimimus_PR63039__.RAST.CDS.498 or Myroides_odoratimimus_PR63039__.RAST.CDS.435 | -

Genes: Myroides_odoratimimus_PR63039__.RAST.CDS.501, Myroides_odoratimimus_PR63039__.RAST.CDS.500, Myroides_odoratimimus_PR63039__.RAST.CDS.2083, Myroides_odoratimimus_PR63039__.RAST.CDS.2701, Myroides_odoratimimus_PR63039__.RAST.CDS.498, Myroides_odoratimimus_PR63039__.RAST.CDS.435